# Chromatin organisation > nucleosome remodeling > other chromatin remodeling activities > Rad5/16-like group

Organism: Asparagus officinalis
Source: MapMan bin assignment (PLAZA 5.0)

Chromatin organisation > nucleosome remodeling > other chromatin remodeling activities > Rad5/16-like group > chromatin remodeling factor (Rad5) (4):
- evm.TU.AsparagusV1_04.1812.V1.1
- evm.TU.AsparagusV1_09.1106.V1.1
- evm.TU.AsparagusV1_07.1907.V1.1
- evm.TU.AsparagusV1_10.1458.V1.1

Chromatin organisation > nucleosome remodeling > other chromatin remodeling activities > Rad5/16-like group > chromatin remodeling factor (Rad5-like) (1):
evm.TU.AsparagusV1_03.1175.V1.1

Chromatin organisation > nucleosome remodeling > other chromatin remodeling activities > Rad5/16-like group > chromatin remodeling factor (Ris1) (2):
evm.TU.AsparagusV1_03.2207.V1.1, evm.TU.AsparagusV1_09.1106.V1.1

Identifier: 12.4.8.3
Parent bin: Chromatin organisation > nucleosome remodeling > other chromatin remodeling activities
Child terms with annotated genes: Chromatin organisation > nucleosome remodeling > other chromatin remodeling activities > Rad5/16-like group > chromatin remodeling factor (Rad5) (4); Chromatin organisation > nucleosome remodeling > other chromatin remodeling activities > Rad5/16-like group > chromatin remodeling factor (Rad5-like) (1); Chromatin organisation > nucleosome remodeling > other chromatin remodeling activities > Rad5/16-like group > chromatin remodeling factor (Ris1) (2)
